AGORA2 Providencia burhodogranariea DSM 19968: Folate metabolism
Organism: Providencia burhodogranariea DSM 19968
22 reactions and 18 genes.
Reactions are grouped by the subsystem they have in other AGORA2 strains.

1. 4-amino-4-deoxychorismate synthase (ADCS), EC 2.6.1.85
   chorismate + L-glutamine => 4-amino-4-deoxychorismate + L-glutamate  (cytoplasm)
   Genes: OOA_RS14335 or OOA_RS20250 or OOA_RS04645

2. 4-aminobenzoate synthase (ADCL), EC 4.1.3.38
   4-amino-4-deoxychorismate => 4-Aminobenzoate + H+ + Pyruvate  (cytoplasm)
   Genes: OOA_RS03890

3. dihydropteroate synthase (DHPS), EC 2.5.1.15
   2-Amino-4-hydroxy-6-hydroxymethyl-7,8-dihydropteridine + 4-Aminobenzoate => Dihydropteroate + H2O  (cytoplasm)
   Genes: OOA_RS11315

4. dihydrofolate synthase (DHFS), EC 6.3.2.12
   ATP + Dihydropteroate + L-glutamate => ADP + 7,8-Dihydrofolate + H+ + phosphate  (cytoplasm)
   Genes: OOA_RS03245 and OOA_RS03245

5. dihydrofolate reductase (DHFOR2), EC 1.5.1.3
   7,8-Dihydrofolate + NADP+ <=> Folate + NADPH  (cytoplasm)
   Genes: OOA_RS06015 or OOA_RS13595

6. Dihydrofolate Reductase (DHFR), EC 1.5.1.3
   7,8-Dihydrofolate + H+ + NADPH <=> NADP+ + 5,6,7,8-Tetrahydrofolate  (cytoplasm)
   Genes: OOA_RS06015 or OOA_RS13595

7. TetrahydrofolateL-glutamate gamma-ligase (ADP-forming) (FPGS_tm), EC 6.3.2.17
   ATP + L-glutamate + 5,6,7,8-Tetrahydrofolate => ADP + H+ + phosphate + Tetrahydrofolyl-[Glu](2)  (cytoplasm)
   Genes: OOA_RS03245 and OOA_RS03245

8. dihydropteroate synthase (FOLD3), EC 2.5.1.15
   2-Amino-4-hydroxy-6-hydroxymethyl-7,8-dihydropteridine diphosphate + 4-Aminobenzoate => Dihydropteroate + Diphosphate  (cytoplasm)
   Genes: OOA_RS11315

9. Folylpolyglutamate Synthetase (10Fthf) (FPGS7), EC 6.3.2.17
   10-Formyltetrahydrofolate + ATP + 4 L-glutamate => 10-formyltetrahydrofolate-[Glu](5) + ADP + 3 H2O + H+ + phosphate  (cytoplasm)
   Genes: OOA_RS03245 and OOA_RS03245

10. alkaline phosphatase (Dihydroneopterin) (AKP1), EC 3.1.3.1
   7,8-dihydroneopterin 3-triphosphate(4-) + 3 H2O => Dihydroneopterin + 2 H+ + 3 phosphate  (cytoplasm)
   Genes: OOA_RS16135 or OOA_RS11420

11. dihydroneopterin aldolase (DHNPA), EC 4.1.2.25
   Dihydroneopterin => 2-Amino-4-hydroxy-6-hydroxymethyl-7,8-dihydropteridine + glycolaldehyde  (cytoplasm)
   Genes: OOA_RS13490

12. 2-amino-4-hydroxy-6-hydroxymethyldihydropteridine diphosphokinase (HPPK), EC 2.7.6.3
   2-Amino-4-hydroxy-6-hydroxymethyl-7,8-dihydropteridine + ATP => 2-Amino-4-hydroxy-6-hydroxymethyl-7,8-dihydropteridine diphosphate + AMP + H+  (cytoplasm)
   Genes: OOA_RS00530

13. Meso-diaminopimelate D-dehydrogenase (DAPMDH), EC 1.4.1.16
   meso-2,6-Diaminoheptanedioate + H2O + NADP+ <=> H+ + L-2-Amino-6-oxopimelate + NADPH + Ammonium  (cytoplasm)
   Genes: OOA_RS00415

14. 5-Formethyltetrahydrofolate Cyclo-Ligase (FTHFCL), EC 6.3.3.2
   5-formyltetrahydrofolate(2-) + ATP => ADP + 5,10-Methenyltetrahydrofolate + phosphate  (cytoplasm)
   Genes: OOA_RS01685

15. Methenyltetrahydrofolate Cyclohydrolase (MTHFC), EC 3.5.4.9
   H2O + 5,10-Methenyltetrahydrofolate <=> 10-Formyltetrahydrofolate + H+  (cytoplasm)
   Genes: OOA_RS00865 and OOA_RS00865

16. formyltetrahydrofolate deformylase (FTHFD), EC 3.5.1.10
   10-Formyltetrahydrofolate + H2O => Formate + H+ + 5,6,7,8-Tetrahydrofolate  (cytoplasm)
   Genes: OOA_RS04885

17. Methylenetetrahydrofolate Dehydrogenase (NADP) (MTHFD), EC 1.5.1.5
   5,10-Methylenetetrahydrofolate + NADP+ <=> 5,10-Methenyltetrahydrofolate + NADPH  (cytoplasm)
   Genes: OOA_RS00865 and OOA_RS00865

18. methylenetetrahydrofolate reductase NADPH2 (METFR), EC 1.5.1.20
   5-Methyltetrahydrofolate + NADP+ <=> 2 H+ + 5,10-Methylenetetrahydrofolate + NADPH  (cytoplasm)
   Genes: OOA_RS17685

19. GTP 7, 8-8, 9-Dihydrolase (r0120), EC 3.5.4.16
   GTP + H2O => Formamidopyrimidine nucleoside triphosphate  (cytoplasm)
   Genes: OOA_RS09860

20. Formamidopyrimidine Nucleoside Triphosphate 7, 8-8, 9-Dihydrolase (r0775), EC 3.5.4.16
   Formamidopyrimidine nucleoside triphosphate + H2O => 2,5-Diaminopyrimidine nucleoside triphosphate + Formate + H+  (cytoplasm)
   Genes: OOA_RS09860

21. GTP 7, 8-8, 9-Dihydrolase (r0777), EC 3.5.4.16
   2,5-Diaminopyrimidine nucleoside triphosphate => 2,5-Diamino-6-(5-triphosphoryl-3,4-trihydroxy-2-oxopentyl)- amino-4-oxopyrimidine  (cytoplasm)
   Genes: OOA_RS09860

22. 2-Amino-4-Hydroxy-6- (Erythro-1, 2, 3-Trihydroxypropyl) Dihydropteridine Triphosphate 7, 8-8, 9-Dihydrolase (r0708), EC 3.5.4.16
   7,8-dihydroneopterin 3-triphosphate(4-) + H2O => 2,5-Diamino-6-(5-triphosphoryl-3,4-trihydroxy-2-oxopentyl)- amino-4-oxopyrimidine  (cytoplasm)
   Genes: OOA_RS09860

Genes: OOA_RS03890, OOA_RS14335, OOA_RS20250, OOA_RS04645, OOA_RS16135, OOA_RS11420, OOA_RS00415, OOA_RS06015, OOA_RS13595, OOA_RS03245, OOA_RS13490, OOA_RS11315, OOA_RS01685, OOA_RS04885, OOA_RS00530, OOA_RS17685, OOA_RS00865, OOA_RS09860